L-serine biosynthesis in Aphis gossypii

Class: Amino-acid biosynthesis. Proteins placed by automatic annotation (unreviewed entries).

Sub-pathway: L-serine from 3-phospho-D-glycerate
Step 2 of 3: phosphoserine transaminase (EC 2.6.1.52). Genes: A0A165RB90
  O-phospho-L-serine + 2-oxoglutarate = 3-phosphooxypyruvate + L-glutamate [RHEA:14329]
  4-(phosphooxy)-L-threonine + 2-oxoglutarate = (R)-3-hydroxy-2-oxo-4-phosphooxybutanoate + L-glutamate [RHEA:16573]
